Tubgcp2
Organism: Mus musculus (translated from human by orthology)
Identifier: Q921G8
Protein name: Gamma-tubulin complex component 2

Regulation collected from pathway and interaction resources:
1. Transcription factors without a cited paper, each regulates transcription of Tubgcp2: Fos [KEGG, PAZAR, DoRothEA confidence D]
2. Binding partners, no direction known: Cebpb [KEGG]; Nfkb1 [KEGG]; Tubgcp3 [BioGRID, HINT; PMID 23886939, 26496610, 31862189, 33355144, 35078983, 38305685, 38609661]